L-tryptophan biosynthesis in Rarobacter incanus

Class: Amino-acid biosynthesis. Proteins placed by automatic annotation (unreviewed entries).

Sub-pathway: L-tryptophan from chorismate
Step 2 of 5: anthranilate phosphoribosyltransferase (EC 2.4.2.18). Genes: trpD (FB389_0437, A0A542SME5)
  N-(5-phospho-beta-D-ribosyl)anthranilate + diphosphate = 5-phospho-alpha-D-ribose 1-diphosphate + anthranilate [RHEA:11768]
Step 4 of 5: indole-3-glycerol-phosphate synthase (EC 4.1.1.48). Genes: trpC (FB389_0272, A0A542SLZ4)
  1-(2-carboxyphenylamino)-1-deoxy-D-ribulose 5-phosphate + H(+) = (1S,2R)-1-C-(indol-3-yl)glycerol 3-phosphate + CO2 + H2O [RHEA:23476]
Step 5 of 5: tryptophan synthase (EC 4.2.1.20). Genes: trpA (FB389_0274, A0A542SLZ2), trpB (FB389_0273, A0A542SLZ7), FB389_0073 (A0A542SMH0)
  (1S,2R)-1-C-(indol-3-yl)glycerol 3-phosphate + L-serine = D-glyceraldehyde 3-phosphate + L-tryptophan + H2O [RHEA:10532]
